4-amino-4-deoxy-alpha-L-arabinose undecaprenyl phosphate biosynthesis in Pseudomonas kielensis

Class: Glycolipid biosynthesis. Proteins placed by automatic annotation (unreviewed entries).

Sub-pathway: 4-amino-4-deoxy-alpha-L-arabinose undecaprenyl phosphate from UDP-4-deoxy-4-formamido-beta-L-arabinose and undecaprenyl phosphate
Step 1 of 2: undecaprenyl-phosphate 4-deoxy-4-formamido-L-arabinose transferase (EC 2.4.2.53). Genes: arnC (H7995_02765, A0A7X1KVW7)
  UDP-4-deoxy-4-formamido-beta-L-arabinose + di-trans,octa-cis-undecaprenyl phosphate = 4-deoxy-4-formamido-alpha-L-arabinopyranosyl di-trans,octa-cis-undecaprenyl phosphate + UDP [RHEA:27722]
Step 2 of 2: 4-deoxy-4-formamido-L-arabinose-phosphoundecaprenol deformylase (EC 3.5.1.n3). Genes: arnD (H7995_02755, A0A7X1GAD1)
  4-deoxy-4-formamido-alpha-L-arabinopyranosyl di-trans,octa-cis-undecaprenyl phosphate + H2O = 4-amino-4-deoxy-alpha-L-arabinopyranosyl di-trans,octa-cis-undecaprenyl phosphate + formate [RHEA:27734]
